RNA processing > RNA splicing > U2-type-intron-specific major spliceosome > U2 small nuclear ribonucleoprotein particle (snRNP) > splicing factor 3B complex > SF3B6 component
Ostreococcus lucimarinus, MapMan bin assignment (Mercator4 X4, Ensembl Plants 39)

Identifier: 16.4.1.2.4.6
Parent bin: RNA processing > RNA splicing > U2-type-intron-specific major spliceosome > U2 small nuclear ribonucleoprotein particle (snRNP) > splicing factor 3B complex

Genes assigned to this bin (1):
- OSTLU_27744 (hypothetical protein)
